Exopolysaccharide biosynthesis - Methylocystis echinoides
KEGG pathway meci00543
Organism: Methylocystis echinoides (Prokaryotes > Bacteria > Alphaproteobacteria > Methylocystis)
Genes are placed on KEGG's reference pathway by orthology. The organism may not use every step.
Only part of this genome's gene assignments is listed here.
Class: Metabolism > Glycan biosynthesis and metabolism

Extracellular polysaccharides or exopolysaccharides (EPS) are diverse macromolecules synthesized by microorganisms and secreted into the surrounding environment. Major parts of biofilms for bacterial communities are formed by exopolysaccharides, such as colonic acid, alginate, Psl polysaccharide, poly-N-acetyl-glucosamine and vibrio polysaccharide. Other examples of EPSs include amylovoran and stewartan in plant-pathogenic bacteria, as well as industrially used xanthan.

Genes:
* cysE (RVU70_01655): serine O-acetyltransferase [K00640; EC 2.3.1.30]
* cysE (RVU70_03730): serine O-acetyltransferase [K00640; EC 2.3.1.30]
* cysE (RVU70_13255): serine O-acetyltransferase [K00640; EC 2.3.1.30]
* epsC (RVU70_20725): serine O-acetyltransferase [K00640; EC 2.3.1.30]
